Organism: Palleronia marisminoris. Proteins placed by automatic annotation (unreviewed entries).

Sub-pathway: heme A from heme O
Step 1 of 1: heme a synthase (EC 1.17.99.9). Genes: ctaA (PAM7066_00018, A0A1Y5R6K5)
  Fe(II)-heme o + 2 A + H2O = Fe(II)-heme a + 2 AH2 [RHEA:63388]

Pathway: heme A biosynthesis (porphyrin-containing compound metabolism) in Palleronia marisminoris.
